Organism: Brassica rapa
Source: MapMan bin assignment (PLAZA 5.0)

Genes assigned to this bin (7):
BraA01t04424Z, BraA01t04557Z, BraA02t07461Z, BraA03t12282Z, BraA05t23100Z, BraA09t39688Z, BraA10t42429Z

MapMan bin: Protein homeostasis > protein quality control > Hsp90 chaperone system > Hsp90-co-chaperone (P23)
Identifier: 19.1.6.2
Parent bin: Protein homeostasis > protein quality control > Hsp90 chaperone system
